UDP-N-acetyl-alpha-D-glucosamine biosynthesis in Pollutimonas subterranea

Class: Nucleotide-sugar biosynthesis. Proteins placed by automatic annotation (unreviewed entries).

Sub-pathway: UDP-N-acetyl-alpha-D-glucosamine from N-acetyl-alpha-D-glucosamine 1-phosphate
Step 1 of 1: UDP-N-acetylglucosamine diphosphorylase (EC 2.7.7.23); glucosamine-1-phosphate N-acetyltransferase (EC 2.3.1.157). Genes: glmU (CR159_15255, A0A2N4U1L5)
  N-acetyl-alpha-D-glucosamine 1-phosphate + UTP + H(+) = UDP-N-acetyl-alpha-D-glucosamine + diphosphate [RHEA:13509]
  alpha-D-glucosamine 1-phosphate + acetyl-CoA = N-acetyl-alpha-D-glucosamine 1-phosphate + CoA + H(+) [RHEA:13725]
